One subsystem of AGORA2 Pseudoxanthomonas mexicana CCH9 G4, a genome-scale metabolic model of Pseudoxanthomonas mexicana CCH9 G4, version 2.01: 11 reactions and 4 genes.
Reactions are grouped by the subsystem they have in other AGORA2 strains.

- ATP + Cobinamide + H+ <=> Adenosyl cobinamide + triphosphate(5-) in the cytoplasm. Cobinamide adenyltransferase (EC 2.5.1.17), encoded by AX730_RS14390. MetaNetX MNXR81868.
- Adenosyl cobinamide + ATP => Adenosyl cobinamide phosphate + ADP + H+ in the cytoplasm. Adenosyl cobinamide kinase (EC 2.7.1.156), no gene assigned. MetaNetX MNXR81559.
- Adenosyl cobinamide phosphate + GTP + H+ => Adenosine-GDP-cobinamide + Diphosphate in the cytoplasm. Adenosyl cobinamide phosphate guanyltransferase (EC 2.7.1.156), no gene assigned. MetaNetX MNXR356.
- Adenosine-GDP-cobinamide + N1-(alpha-D-ribosyl)-5,6-dimethylbenzimidazole => Adenosylcobalamin + GMP + H+ in the cytoplasm. Adenosylcobalamin 5-phosphate synthase (EC 3.1.3.73), no gene assigned. MetaNetX MNXR81563.
- 2 S-Adenosyl-L-methionine + Coproporphyrinogen III => 2 CO2 + 2 5-Deoxyadenosine + 2 L-methionine + Protoporphyrinogen IX in the cytoplasm. Oxygen Independent coproporphyrinogen-III oxidase (EC 1.3.99.22), encoded by AX730_RS01765 or AX730_RS15055. MetaNetX MNXR1273.
- ATP + Cob(I)yrinate a,c diamide + H+ => Adenosyl cobyrinate diamide + triphosphate(5-) in the cytoplasm. cob(I)yrinic acid a,c-diamide adenosyltransferase (EC 2.5.1.17), encoded by AX730_RS14390. MetaNetX MNXR82082.
- N1-(5-Phospho-alpha-D-ribosyl)-5,6-dimethylbenzimidazole + H2O => phosphate + N1-(alpha-D-ribosyl)-5,6-dimethylbenzimidazole in the cytoplasm. alpha-ribazole 5-phosphate phosphatase (EC 3.1.3.-), no gene assigned. MetaNetX MNXR4671.
- S-Adenosyl-L-methionine + Uroporphyrinogen III <=> S-Adenosyl-L-homocysteine + H+ + Precorrin 1 in the cytoplasm. S adenosyl L methionine uroporphyrinogen III C methyltransferase, encoded by AX730_RS14895. MetaNetX MNXR5475.
- S-Adenosyl-L-methionine + Precorrin 1 <=> S-Adenosyl-L-homocysteine + dihydrosirohydrochlorin in the cytoplasm. S adenosyl L methionine precorrin 1 C methyltransferase, encoded by AX730_RS14895. MetaNetX MNXR6043.
- dihydrosirohydrochlorin + NAD+ => H+ + NADH + sirohydrochlorin in the cytoplasm. sirohydrochlorin dehydrogenase (NAD) (EC 1.3.1.76, 2.1.1.107), no gene assigned. MetaNetX MNXR69898.
- Fe2+ + sirohydrochlorin => 3 H+ + Siroheme in the cytoplasm. sirohydrochlorin ferrochelatase (EC 2.1.1.107, 1.3.1.76, 4.99.1.4), encoded by AX730_RS14895. MetaNetX MNXR69900.

Subsystem: Vitamin B12 metabolism